Organism: Tripterygium wilfordii
Source: MapMan bin assignment (PLAZA 5.0)

Genes assigned to this bin (2):
- TWI14G0257
- TWI59G0265

MapMan bin: Cytoskeleton organisation > endoplasmic reticulum-cytoskeleton-plasma membrane interface > actin-binding protein (NET3)
Identifier: 20.7.2
Parent bin: Cytoskeleton organisation > endoplasmic reticulum-cytoskeleton-plasma membrane interface
